S-adenosyl-L-methionine biosynthesis in Silicimonas algicola

Class: Amino-acid biosynthesis. Proteins placed by automatic annotation (unreviewed entries).

Sub-pathway: S-adenosyl-L-methionine from L-methionine
Step 1 of 1: methionine adenosyltransferase (EC 2.5.1.6). Genes: metK (C8D95_105210, A0A316G674)
  L-methionine + ATP + H2O = S-adenosyl-L-methionine + phosphate + diphosphate [RHEA:21080]
